CDP-diacylglycerol biosynthesis in Chitinibacter fontanus

Class: Phospholipid metabolism. Proteins placed by automatic annotation (unreviewed entries).

Sub-pathway: CDP-diacylglycerol from sn-glycerol 3-phosphate
Step 3 of 3: phosphatidate cytidylyltransferase (EC 2.7.7.41). Genes: HZU75_00215 (A0A7D5Z8V9), HZU75_05220 (A0A7D5ZGH8)
  a 1,2-diacyl-sn-glycero-3-phosphate + CTP + H(+) = a CDP-1,2-diacyl-sn-glycerol + diphosphate [RHEA:16229]
